Spermidine biosynthesis in Brevibacillus laterosporus LMG 15441

Class: Amine and polyamine biosynthesis. Proteins placed by automatic annotation (unreviewed entries).

Sub-pathway: spermidine from putrescine
Step 1 of 1: spermidine synthase (EC 2.5.1.16). Genes: speE (BRLA_c044800, A0A075RA68)
  S-adenosyl 3-(methylsulfanyl)propylamine + putrescine = S-methyl-5'-thioadenosine + spermidine + H(+) [RHEA:12721]
